Fatty acid beta-oxidation in Orlajensenia flava

Class: Lipid metabolism. Proteins placed by automatic annotation (unreviewed entries).

Member: 3-hydroxyacyl-CoA dehydrogenase (EC 1.1.1.35). Genes: E6C70_04695 (A0A4S4FZY1)
  a (3S)-3-hydroxyacyl-CoA + NAD(+) = a 3-oxoacyl-CoA + NADH + H(+) [RHEA:22432]
